Organism: Paracoccus methylarcula. Proteins placed by automatic annotation (unreviewed entries).

Member: molybdopterin synthase (EC 2.8.1.12). Genes: A7A09_000775 (A0A422R146)
  2 [molybdopterin-synthase sulfur-carrier protein]-C-terminal-Gly-aminoethanethioate + cyclic pyranopterin phosphate + H2O = molybdopterin + 2 [molybdopterin-synthase sulfur-carrier protein]-C-terminal Gly-Gly + 2 H(+) [RHEA:26333]
Member: molybdopterin molybdotransferase (EC 2.10.1.1). Genes: A7A09_009020 (A0A3R7NC09), A7A09_018785 (A0A3R7P2K6)
  adenylyl-molybdopterin + molybdate = Mo-molybdopterin + AMP + H(+) [RHEA:35047]
Member: GTP 3',8-cyclase (EC 4.1.99.22). Genes: moaA (A7A09_004980, A0A422R0L3)
  GTP + AH2 + S-adenosyl-L-methionine = (8S)-3',8-cyclo-7,8-dihydroguanosine 5'-triphosphate + 5'-deoxyadenosine + L-methionine + A + H(+) [RHEA:49576]

Pathway: molybdopterin biosynthesis (cofactor biosynthesis) in Paracoccus methylarcula.
